Organism: Ulvibacter litoralis. Proteins placed by automatic annotation (unreviewed entries).

Member: glycine hydroxymethyltransferase (EC 2.1.2.1). Genes: glyA (SAMN05421855_10538, A0A1G7I0W8)
  (6R)-5,10-methylene-5,6,7,8-tetrahydrofolate + glycine + H2O = (6S)-5,6,7,8-tetrahydrofolate + L-serine [RHEA:15481]
Member: methylenetetrahydrofolate reductase (NADH) (EC 1.5.1.54); methylenetetrahydrofolate reductase [NAD(P)H] (EC 1.5.1.20). Genes: SAMN05421855_101200 (A0A1G7C5W6)
  (6S)-5-methyl-5,6,7,8-tetrahydrofolate + NAD(+) = (6R)-5,10-methylene-5,6,7,8-tetrahydrofolate + NADH + H(+) [RHEA:19821]
Member: methenyltetrahydrofolate cyclohydrolase (EC 3.5.4.9); methylenetetrahydrofolate dehydrogenase (NADP(+)) (EC 1.5.1.5). Genes: folD (SAMN05421855_10123, A0A1G7BUC3)
  (6R)-5,10-methenyltetrahydrofolate + H2O = (6R)-10-formyltetrahydrofolate + H(+) [RHEA:23700]
  (6R)-5,10-methylene-5,6,7,8-tetrahydrofolate + NADP(+) = (6R)-5,10-methenyltetrahydrofolate + NADPH [RHEA:22812]

Pathway: tetrahydrofolate interconversion (one-carbon metabolism) in Ulvibacter litoralis.
